Organism: Eucalyptus grandis
Source: MapMan bin assignment (PLAZA 5.0)

Genes assigned to this bin (1):
- LOC104435566 (serine/threonine-protein kinase prpf4B)

MapMan bin: RNA processing > pre-mRNA splicing > spliceosome-associated non-snRNP factor activities > splicing regulatory kinase (PRP4K)
Identifier: 16.2.6.8
Parent bin: RNA processing > pre-mRNA splicing > spliceosome-associated non-snRNP factor activities
